Organism: Acidocella aminolytica 101 = DSM 11237. Proteins placed by automatic annotation (unreviewed entries).

Sub-pathway: CDP-diacylglycerol from sn-glycerol 3-phosphate
Step 3 of 3: phosphatidate cytidylyltransferase (EC 2.7.7.41). Genes: Aam_011_062 (A0A0D6PC53)
  a 1,2-diacyl-sn-glycero-3-phosphate + CTP + H(+) = a CDP-1,2-diacyl-sn-glycerol + diphosphate [RHEA:16229]

Pathway: CDP-diacylglycerol biosynthesis (phospholipid metabolism) in Acidocella aminolytica 101 = DSM 11237.
